Organism: Vitis vinifera
Source: GrapeCyc enzyme list, placed on PMN pathways by enzyme name (computationally predicted pathway/genome database)

Reaction steps:
1. β-D-fructofuranose 1,6-bisphosphate + H2O => β-D-fructofuranose 6-phosphate + phosphate (EC 3.1.3.11; location: periplasm (sensu Gram-negative Bacteria), cytosol)
   enzyme: fructose-1,6-bisphosphatase, encoded by Vitvi03g00996, Vitvi08g01301, Vitvi18g01657, Vitvi08g04260, Vitvi14g00300
   follows step 4
2. an [HPr protein]-Nπ-phospho-L-histidine [in] + D-glucopyranose [out] => D-glucopyranose 6-phosphate [in] + an [HPr]-L-histidine [in] (EC 2.7.1.199; location: inner membrane (sensu Gram-negative Bacteria))
   no enzyme is linked to this step in the database
3. α-D-glucose 6-phosphate <=> β-D-fructofuranose 6-phosphate (EC 5.3.1.9)
   enzyme: glucose-6-phosphate isomerase, encoded by Vitvi18g00504, Vitvi18g00953, Vitvi18g03147, Vitvi18g03152, Vitvi18g04601, Vitvi18g04603, Vitvi06g01877
4. ATP + β-D-fructofuranose 6-phosphate => H+ + ADP + β-D-fructofuranose 1,6-bisphosphate (EC 2.7.1.11)
   enzyme: 6-phosphofructokinase, encoded by Vitvi14g01938, Vitvi04g00040, Vitvi10g00212, Vitvi11g00237, Vitvi16g00381, Vitvi07g01462
   follows step 1
5. β-D-fructofuranose 1,6-bisphosphate <=> glycerone phosphate + D-glyceraldehyde 3-phosphate (EC 4.1.2.13)
   enzyme: fructose-bisphosphate aldolase, encoded by Vitvi08g01506, Vitvi19g00904, Vitvi04g01421, Vitvi01g00360, Vitvi03g00048
6. glycerone phosphate <=> D-glyceraldehyde 3-phosphate (EC 5.3.1.1)
   enzyme: triose-phosphate isomerase, encoded by Vitvi13g00288, Vitvi06g00472, Vitvi03g00097
7. D-glyceraldehyde 3-phosphate + phosphate + NAD+ <=> H+ + 3-phospho-D-glyceroyl phosphate + NADH (EC 1.2.1.12)
   enzyme: glyceraldehyde-3-phosphate dehydrogenase, encoded by Vitvi01g01538, Vitvi01g01807, Vitvi08g04040, Vitvi18g04756, Vitvi18g04765, Vitvi00g00447, Vitvi00g04052, Vitvi19g01710, Vitvi14g04435, Vitvi00g04663, Vitvi14g01424, Vitvi17g01598, Vitvi14g01600, Vitvi18g00068
   follows step 5
8. 3-phospho-D-glyceroyl phosphate + ADP <=> 3-phospho-D-glycerate + ATP (EC 2.7.2.3)
   enzyme: phosphoglycerate kinase, encoded by Vitvi08g00999, Vitvi19g01690, Vitvi19g01692
9. 3-phospho-D-glycerate <=> 2-phospho-D-glycerate (EC 5.4.2.11)
   enzyme: phosphoglycerate mutase, encoded by Vitvi18g02571, Vitvi03g00225
10. 3-phospho-D-glycerate <=> 2-phospho-D-glycerate (EC 5.4.2.12)
   enzyme: 2,3-bisphosphoglycerate-independent phosphoglycerate mutase, encoded by Vitvi12g02623, Vitvi17g00059, Vitvi08g00018, Vitvi14g02903, Vitvi14g04457
   follows step 8
11. 2-phospho-D-glycerate <=> phosphoenolpyruvate + H2O (EC 4.2.1.11)
   enzyme: enolase, encoded by Vitvi17g00413, Vitvi08g01520, Vitvi18g04480, Vitvi15g04435, Vitvi16g00831, Vitvi11g01355, Vitvi06g00574
   follows step 9
12. H+ + phosphoenolpyruvate + ADP => pyruvate + ATP (EC 2.7.1.40)
   enzyme: pyruvate kinase, encoded by Vitvi16g04437, Vitvi07g02420, Vitvi07g02421, Vitvi03g00723, Vitvi07g04425, Vitvi08g00017, Vitvi08g01539, Vitvi08g01662, Vitvi08g01664, Vitvi08g01836, Vitvi13g00723, Vitvi10g01568, Vitvi15g04078, Vitvi15g04196, Vitvi10g04483, Vitvi02g00684, Vitvi05g00871, Vitvi16g01182, Vitvi06g00021, Vitvi05g00612, Vitvi07g00062, Vitvi07g00321
   follows step 13
13. H2O + pyruvate + ATP <=> 2 H+ + phosphate + phosphoenolpyruvate + AMP (EC 2.7.9.2)
   no enzyme is linked to this step in the database

Genes (79): Vitvi03g00996, Vitvi08g01301, Vitvi18g01657, Vitvi08g04260, Vitvi14g00300, Vitvi18g00504, Vitvi18g00953, Vitvi18g03147, Vitvi18g03152, Vitvi18g04601, Vitvi18g04603, Vitvi06g01877, Vitvi14g01938, Vitvi04g00040, Vitvi10g00212, Vitvi11g00237, Vitvi16g00381, Vitvi07g01462, Vitvi08g01506, Vitvi19g00904, Vitvi04g01421, Vitvi01g00360, Vitvi03g00048, Vitvi13g00288, Vitvi06g00472, Vitvi03g00097, Vitvi01g01538, Vitvi01g01807, Vitvi08g04040, Vitvi18g04756, Vitvi18g04765, Vitvi00g00447, Vitvi00g04052, Vitvi19g01710, Vitvi14g04435, Vitvi00g04663, Vitvi14g01424, Vitvi17g01598, Vitvi14g01600, Vitvi18g00068, Vitvi08g00999, Vitvi19g01690, Vitvi19g01692, Vitvi18g02571, Vitvi03g00225, Vitvi12g02623, Vitvi17g00059, Vitvi08g00018, Vitvi14g02903, Vitvi14g04457, Vitvi17g00413, Vitvi08g01520, Vitvi18g04480, Vitvi15g04435, Vitvi16g00831, Vitvi11g01355, Vitvi06g00574, Vitvi16g04437, Vitvi07g02420, Vitvi07g02421, Vitvi03g00723, Vitvi07g04425, Vitvi08g00017, Vitvi08g01539, Vitvi08g01662, Vitvi08g01664, Vitvi08g01836, Vitvi13g00723, Vitvi10g01568, Vitvi15g04078, Vitvi15g04196, Vitvi10g04483, Vitvi02g00684, Vitvi05g00871, Vitvi16g01182, Vitvi06g00021, Vitvi05g00612, Vitvi07g00062, Vitvi07g00321

Pathway name: glycolysis I (from glucose 6-phosphate)

Identifier: GLYCOLYSIS
Synonyms: Embden-Meyerhof pathway; Embden-Meyerhof-Parnas pathway; EMP pathway; glycolysis (plastidic)
Pathway class: Glycolysis
Linked pathways: pyruvate -> pyruvate decarboxylation to acetyl CoA -> Amino Acid Biosynthesis; 3-phospho-D-glycerate -> L-serine biosynthesis I; β-D-fructofuranose 6-phosphate -> D-allose degradation -> D-mannose degradation -> D-sorbitol degradation II
Evidence in the reference record: experimental

Summary (from the reference record of this pathway):
General Information: The glycolysis pathway represented here is also known as the 'Embden-Meyerhof-Parnas pathway'. First identified in yeast cells and mammalian tissue, it is now also seen as the 'central' metabolic pathway in plants, and can be found, if at least in part, in all organisms. Glycolysis has evolved as a catabolic anaerobic pathway that fulfills two essential functions: i) it oxidizes hexoses to generate ATP, reductants and pyruvate, and ii) it is an amphibolic pathway (pathway that involves both catabolism and anabolism) because it can reversibly produce hexoses from various low-molecular weight molecules. The ultimate purpose of the pathway is to convert carbon in its reduced form in storage carbohydrates (e.g. glycogen, starch and simpler carbohydrates such as sucrose, D-glucose and D-galactose). In plants, glycolysis is the predominant pathway fueling respiration (see TCA cycle II (plants and fungi)) because, unlike animal mitochondria, plant mitochondria rarely respire fatty acids. In plants, this pathway occurs in two different subcellular locations: the cytosol and plastids, which are the sites of sucrose degradation III (sucrose invertase) and starch degradation I, respectively. Whereas the plastidic glycolysis pathway (this pathway) is identical to the conventional microbial glycolysis, the cytosolic pathway (see glycolysis IV (plant cytosol)) is slightly modified. These pathways can interact with one another though the action of highly selective transporters present in the inner plastid envelope. In chloroplasts in the dark, as well as in plastids of non-photosynthetic tissues, the primary function of glycolysis I (from glucose 6-phosphate) is the degradation of starch to generate carbon skeletons, reductants and ATP for anabolic pathways such as that of fatty acid biosynthesis initiation I via pyruvate decarboxylation to acetyl CoA. In the cytosol, the same products are generated from the degradation of sucrose via glycolysis IV (plant cytosol). In developing oil seeds, phosphoenoylpyruvate derived from glycolysis IV (plant cytosol) is transported from the cytosol to plastids, where it is further converted to pyruvate then acetyl-CoA to fuel fatty acid and oil biosynthesis[PMID 17892448, 17557808]. The pathway starts with β-D-glucose 6-phosphate, which is made available from a variety of sources (in the plant plastids, it results from starch degradation I). The first committed step of glycolysis is the reversible conversion of β-D-glucose 6-phosphate into β-D-fructofuranose 6-phosphate by an hexose phosphate isomerase, which changes the pyranose configuration of glucose into the furanose configuration of fructose. The second step is catalyzed by a phosphofructokinase in the presence of ATP; this step is irreversible (in the cytosol of plants, see sucrose degradation III (sucrose invertase), an alternative enzyme uses diphosphate instead of ATP). The third step is catalyzed by an aldolase which cleaves fructose 1,6-bisphosphate into interconvertable (they are keto-enol tautomers) two three-carbon fragments: D-glyceraldehyde 3-phosphate and dihydroxyacetone phosphate. The interconversion of these tautomers is facilitated by a triose phosphate isomerase. The following reaction, which adds one phosphate residue to D-glyceraldehyde 3-phosphate to form 1,3-bisphospho-D-glycerate, is freely reversible and requires NAD+ and phosphate. The next step releases one molecule of ATP during the conversion of 1,3-bisphospho-D-glycerate into 3-phospho-D-glycerate by a Mg2+-dependent glyceraldehyde-3-phosphate kinase. The next step requires little energy change and leads to the reversible transfer of a phosphate group from the 3- to the 2-hydroxyl group of glycerate, leading to the formation of 2-phospho-D-glycerate. The removal of a molecule of water by an enolase in the presence of Mg2+ converts 2-phospho-D-glycerate into phosphoenolpyruvate (PEP). The final step of glycolysis involves the ketolization of PEP to pyruvate by a pyruvate kinase, leading to the release of a molecule of ATP. Note on the sucrose-starch relationship: Sucrose and starch biosyntheses are compartmentalized. Sucrose is synthesized in the cytosol, whereas starch is produced in the plastids. The two metabolic route intersect however at the level of 3-phospho-D-glycerate, which can be translocated across the chloroplast membrane via a 3PGA/Pi translocator.
